DNA replication in Phragmitibacter flavus

Class: Genetic information processing. Proteins placed by automatic annotation (unreviewed entries).

Member: ribonucleoside-diphosphate reductase (EC 1.17.4.1). Genes: FEM03_13015 (A0A5R8KCS8), FEM03_13010 (A0A5R8KCV2)
  a 2'-deoxyribonucleoside 5'-diphosphate + [thioredoxin]-disulfide + H2O = a ribonucleoside 5'-diphosphate + [thioredoxin]-dithiol [RHEA:23252]
